Lipid IV(A) biosynthesis in Poriferisphaera corsica

Class: Glycolipid biosynthesis. Proteins placed by automatic annotation (unreviewed entries).

Sub-pathway: lipid IV(A) from (3R)-3-hydroxytetradecanoyl-[acyl-carrier-protein] and UDP-N-acetyl-alpha-D-glucosamine
Step 2 of 6: UDP-3-O-acyl-N-acetylglucosamine deacetylase (EC 3.5.1.108); 3-hydroxyacyl-[acyl-carrier-protein] dehydratase (EC 4.2.1.59). Genes: lpxC (KS4_02050, A0A517YPM8)
  a UDP-3-O-[(3R)-3-hydroxyacyl]-N-acetyl-alpha-D-glucosamine + H2O = a UDP-3-O-[(3R)-3-hydroxyacyl]-alpha-D-glucosamine + acetate [RHEA:67816]
  a (3R)-hydroxyacyl-[ACP] = a (2E)-enoyl-[ACP] + H2O [RHEA:13097]
Step 6 of 6: tetraacyldisaccharide 4'-kinase (EC 2.7.1.130). Genes: lpxK (KS4_36720, A0A517YZG6)
  a lipid A disaccharide + ATP = a lipid IVA + ADP + H(+) [RHEA:67840]
